L-proline biosynthesis in Peptacetobacter hominis

Class: Amino-acid biosynthesis. Proteins placed by automatic annotation (unreviewed entries).

Sub-pathway: L-proline from L-glutamate 5-semialdehyde
Step 1 of 1: pyrroline-5-carboxylate reductase (EC 1.5.1.2). Genes: proC (EXD82_04265, A0A544QVX6)
  L-proline + NAD(+) = (S)-1-pyrroline-5-carboxylate + NADH + 2 H(+) [RHEA:14105]
  L-proline + NADP(+) = (S)-1-pyrroline-5-carboxylate + NADPH + 2 H(+) [RHEA:14109]
Step 1 of 1: pyrroline-5-carboxylate reductase (EC 1.5.1.2). Genes: proC (EXD82_01625, A0A544QXK5)
  L-proline + NADP(+) = (S)-1-pyrroline-5-carboxylate + NADPH + 2 H(+) [RHEA:14109]
  L-proline + NAD(+) = (S)-1-pyrroline-5-carboxylate + NADH + 2 H(+) [RHEA:14105]
